GMP biosynthesis in Callosobruchus maculatus

Class: Purine metabolism. Proteins placed by automatic annotation (unreviewed entries).

Other members. Genes: CALMAC_LOCUS14147 (A0A653D5E0)
